Organism: Oryza alta
Source: MapMan bin assignment (PLAZA 5.0)

Genes assigned to this bin (2):
- GWHGAZTO041227
- GWHGAZTO053276

MapMan bin: Lipid metabolism > fatty acid biosynthesis > endoplasmic reticulum-localized fatty acid elongase (FAE) system > fatty acid elongation complex > enoyl-CoA reductase (ECR)
Identifier: 5.1.6.1.3
Parent bin: Lipid metabolism > fatty acid biosynthesis > endoplasmic reticulum-localized fatty acid elongase (FAE) system > fatty acid elongation complex
